A KEGG organism pathway
Organism: Panthera pardus (leopard) (Eukaryotes > Animals > Mammals > Carnivora)
Derived from the reference map by orthology, which does not show that the pathway is active here.

[Interactions and regulation (reference wiring, genes placed by orthology)]
  RET/CCDC6/NCOA4 acts indirectly on HRAS/KRAS/NRAS.
  HRAS/KRAS/NRAS activates BRAF.
  BRAF activates MAP2K1/MAP2K2 by phosphorylation.
  MAP2K1/MAP2K2 activates MAPK1/MAPK3 by phosphorylation.
  NTRK1 group (NTRK1, TPM3, TPR, TFG) acts indirectly on HRAS/KRAS/NRAS.
  PPARG/PAX8 binds RXRA/RXRB/RXRG.
  TP53 has lost its interaction with CDKN1A, GADD45B/GADD45A/GADD45G, BAX/109253093 [BAX]/109253096 [BAX], BAK1, DDB2 and POLK.
  CTNNB1 dissociates from CDH1.
  CTNNB1 activates TCF7 group (TCF7, TCF7L1, TCF7L2, LEF1).
  TCF7 group induces expression of MYC and CCND1.

[Genes]
  CTNNB1 (109248805): catenin beta-1 [K02105]
  BAX (109253092): apoptosis regulator BAX [K02159]
  109253093: apoptosis regulator BAX [K02159]
  109253096: apoptosis regulator BAX [K02159]
  TCF7 (109250863): transcription factor 7 isoform X1 [K02620]
  HRAS (109259759): GTPase HRas [K02833]
  NTRK1 (109256209): high affinity nerve growth factor receptor [K03176; EC 2.7.10.1]
  POLK (109274988): DNA polymerase kappa isoform X1 [K03511; EC 2.7.7.7]
  BRAF (109269114): serine/threonine-protein kinase B-raf isoform X1 [K04365; EC 2.7.11.1]
  MAP2K1 (109262816): dual specificity mitogen-activated protein kinase kinase 1 isoform X1 [K04368; EC 2.7.12.2]
  MAP2K2 (109255967): dual specificity mitogen-activated protein kinase kinase 2 isoform X1 [K04369; EC 2.7.12.2]
  MAPK1 (109259699): mitogen-activated protein kinase 1 [K04371; EC 2.7.11.24]
  MAPK3 (109261343): mitogen-activated protein kinase 3 [K04371; EC 2.7.11.24]
  MYC (109273136): myc proto-oncogene protein [K04377]
  GADD45B (109257746): growth arrest and DNA damage-inducible protein GADD45 beta [K04402]
  GADD45A (109266705): growth arrest and DNA damage-inducible protein GADD45 alpha [K04402]
  GADD45G (109275530): growth arrest and DNA damage-inducible protein GADD45 gamma [K04402]
  TP53 (109245932): cellular tumor antigen p53 [K04451]
  TCF7L1 (109263707): transcription factor 7-like 1 isoform X1 [K04490]
  TCF7L2 (109272915): transcription factor 7-like 2 isoform X1 [K04491]
  LEF1 (109247814): lymphoid enhancer-binding factor 1 isoform X1 [K04492]
  CCND1 (109246902): G1/S-specific cyclin-D1 [K04503]
  RET (109264617): proto-oncogene tyrosine-protein kinase receptor Ret [K05126; EC 2.7.10.1]
  CDH1 (109270716): cadherin-1 [K05689]
  CDKN1A (109271531): cyclin-dependent kinase inhibitor 1 [K06625]
  KRAS (109268745): GTPase KRas isoform X1 [K07827]
  NRAS (109272105): GTPase NRas [K07828]
  RXRA (109258269): retinoic acid receptor RXR-alpha isoform X1 [K08524]
  RXRB (109271425): retinoic acid receptor RXR-beta isoform X1 [K08525]
  RXRG (109276632): retinoic acid receptor RXR-gamma isoform X1 [K08526]
  PPARG (109254341): peroxisome proliferator-activated receptor gamma isoform X1 [K08530]
  CCDC6 (109264291): coiled-coil domain-containing protein 6 [K09288]
  NCOA4 (109264571): nuclear receptor coactivator 4 [K09289]
  TPM3 (109256216): tropomyosin 3 [K09290]
  TPR (109253623): nucleoprotein TPR [K09291]
  TFG (109266321): protein TFG [K09292]
  PAX8 (109264411): paired box protein Pax-8 isoform X1 [K09293]
  DDB2 (109245111): DNA damage-binding protein 2 isoform X1 [K10140]
  BAK1 (109271451): bcl-2 homologous antagonist/killer [K14021]

Name of this pathway: Thyroid cancer - Panthera pardus (leopard)
KEGG pathway ppad05216
Class: Human Diseases > Cancer: specific types
